Purine salvage in Zhaonella formicivorans K32

Genome GCF_004353525.1 (Clostridia); 3 of 5 orthologous groups present.

- XapA, Purine nucleoside phosphorylase (COG0005; EC 2.4.2.1): EYS13_RS03740 (WP_227766066.1, 274 aa), EYS13_RS10790 (WP_227762405.1, 255 aa)
- Apt, Adenine/guanine phosphoribosyltransferases (COG0503; EC 2.4.2.7): EYS13_RS03185 (WP_227765859.1, 172 aa), EYS13_RS12475 (WP_227763174.1, 189 aa), EYS13_RS14020 (WP_227763960.1, 273 aa)
- HptA, Hypoxanthine-guanine phosphoribosyltransferase (COG0634; EC 2.4.2.8): EYS13_RS00115 (WP_227764778.1, 184 aa)
Not found in this genome: DeoD (COG0813), Hpt1 (COG2236)
